Organism: Spirodela polyrhiza
Source: MapMan bin assignment (PLAZA 5.0)

Genes assigned to this bin (1):
- Spipo29G0027700

MapMan bin: RNA processing > pre-mRNA splicing > spliceosome assembly and disassembly > RNA helicase activities > RNA helicase (Prp22)
Identifier: 16.2.7.1.7
Parent bin: RNA processing > pre-mRNA splicing > spliceosome assembly and disassembly > RNA helicase activities
